Tryptophan metabolism in Nevskia ramosa DSM 11499
Subsystem of AGORA2 Nevskia ramosa DSM 11499, a genome-scale metabolic model of Nevskia ramosa DSM 11499, version 2.01. It holds 12 reactions and 20 genes.
Reactions are grouped by the subsystem they have in other AGORA2 strains.

1. 5-Hydroxy-L-Tryptophan Decarboxy-Lyase, EC 4.1.1.28
   5-hydroxy-L-tryptophan + H+ -> CO2 + Serotonin  (cytoplasm)
   Genes: g.207204.CDS.552
   MetaNetX MNXR95078

2. 5-Hydroxykynurenamine Decarboxy-Lyase, EC 4.1.1.28
   5-hydroxykynurenine + H+ -> 5-Hydroxykynurenamine + CO2  (cytoplasm)
   Genes: g.207204.CDS.552
   MetaNetX MNXR279

3. Acetyl Coenzyme A C-Acetyltransferase, EC 2.3.1.9
   2 Acetyl-CoA <-> Acetoacetyl-CoA + CoA  (cytoplasm)
   Genes: g.207204.CDS.741 or g.207204.CDS.3284 or g.207204.CDS.608 or g.207204.CDS.678 or g.207204.CDS.1990 or g.207204.CDS.3595 or g.207204.CDS.3478 or g.207204.CDS.608 or g.207204.CDS.3595 or g.207204.CDS.3038 or g.207204.CDS.708 or g.207204.CDS.678 or g.207204.CDS.3284 or g.207204.CDS.3478 or g.207204.CDS.1990
   Rhea 21039; KEGG R00238; MetaNetX MNXR95194

4. anthranilate synthase, EC 4.1.3.27
   chorismate + L-glutamine -> anthranilate + L-glutamate + H+ + Pyruvate  (cytoplasm)
   Genes: ((g.207204.CDS.509 or g.207204.CDS.666) and g.207204.CDS.176) or g.207204.CDS.2433
   MetaNetX MNXR32743

5. anthranilate phosphoribosyltransferase, EC 2.4.2.18
   anthranilate + 5-Phospho-alpha-D-ribose 1-diphosphate -> Diphosphate + N-(5-Phospho-D-ribosyl)anthranilate  (cytoplasm)
   Genes: g.207204.CDS.755
   MetaNetX MNXR68365

6. phosphoribosylanthranilate isomerase, EC 5.3.1.24
   N-(5-Phospho-D-ribosyl)anthranilate <-> 1-(2-Carboxyphenylamino)-1-deoxy-D-ribulose 5-phosphate  (cytoplasm)
   Genes: g.207204.CDS.1831
   MetaNetX MNXR4422

7. indole-3-glycerol-phosphate synthase, EC 4.1.1.48
   1-(2-Carboxyphenylamino)-1-deoxy-D-ribulose 5-phosphate + H+ -> C-(3-Indolyl)-glycerol 3-phosphate + CO2 + H2O  (cytoplasm)
   Genes: g.207204.CDS.590
   MetaNetX MNXR3091

8. tryptophan synthase (indoleglycerol phosphate), EC 4.2.1.20
   C-(3-Indolyl)-glycerol 3-phosphate + L-serine -> Glyceraldehyde 3-phosphate + H2O + L-tryptophan  (cytoplasm)
   Genes: (g.207204.CDS.1364 and g.207204.CDS.1289) or g.207204.CDS.1458
   MetaNetX MNXR7565

9. L-Tryptophan Decarboxy-Lyase, EC 4.1.1.28
   H+ + L-tryptophan -> CO2 + Tryptamine  (cytoplasm)
   Genes: g.207204.CDS.552
   Rhea 30342; KEGG R00685; MetaNetX MNXR101250

10. tryptophan synthase (indoleglycerol phosphate), EC 4.1.2.8, 4.2.1.20
   C-(3-Indolyl)-glycerol 3-phosphate -> Glyceraldehyde 3-phosphate + Indole  (cytoplasm)
   Genes: (g.207204.CDS.1364 and g.207204.CDS.1289) or g.207204.CDS.1458

11. tryptophan synthase (indole), EC 4.2.1.122, 4.2.1.20
   Indole + L-serine -> H2O + L-tryptophan  (cytoplasm)
   Genes: (g.207204.CDS.1289 and g.207204.CDS.1364) or g.207204.CDS.1458

12. anthranilate synthase 2, EC 4.1.3.27
   chorismate + Ammonium -> anthranilate + H2O + H+ + Pyruvate  (cytoplasm)
   Genes: ((g.207204.CDS.509 or g.207204.CDS.666) and g.207204.CDS.176) or g.207204.CDS.2433
   MetaNetX MNXR81688

Genes: g.207204.CDS.552, g.207204.CDS.741, g.207204.CDS.3284, g.207204.CDS.608, g.207204.CDS.678, g.207204.CDS.1990, g.207204.CDS.3595, g.207204.CDS.3478, g.207204.CDS.3038, g.207204.CDS.708, g.207204.CDS.755, g.207204.CDS.509, g.207204.CDS.666, g.207204.CDS.176, g.207204.CDS.2433, g.207204.CDS.590, g.207204.CDS.1831, g.207204.CDS.1364, g.207204.CDS.1289, g.207204.CDS.1458